Organism: Rattus norvegicus (translated from human by orthology)

Regulation collected from pathway and interaction resources:
Foxp3 regulates transcription of [this gene product] [HTRIdb; PMID 20554955]

Target: Mrpl40
Identifier: P83565
Protein name: Large ribosomal subunit protein mL40